One subsystem of 730.57 (emmamglass/Bacterial_Pathogens_GENRE_Database), a genome-scale metabolic model of Pseudactinobacillus ducreyi: 9 reactions and 7 genes.
The model file names no subsystems; reactions are grouped by the subsystem or pathway that their identifiers have in BiGG, VMH, KEGG or MetaCyc, so a group may be only a fragment of its pathway.
The model names genes by KEGG entries, such as mht:D648_25300. These are probably homologs, not this organism's own genes.

1. 5-fluorouridine:phosphate alpha-D-ribosyltransferase, EC 2.4.2.3
   5-FU + Ribose 1-phosphate => 5-Fluorouridine + Phosphate  (cytosol)
   Genes: mht:D648_25300

2. ATP:5-fluorouridine 5'-phosphotransferase, EC 2.7.1.48
   5-Fluorouridine + ATP <=> 5-Fluorouridine monophosphate + ADP + H+  (cytosol)
   Genes: hdu:HD_1660

3. ATP:5-fluorodeoxyuridine 5'-phosphotransferase, EC 2.7.1.21
   Floxuridine + ATP <=> 5-Fluorodeoxyuridine monophosphate + ADP + H+  (cytosol)
   Genes: hdu:HD_1473

4. 5'-deoxy-5-fluorocytidine aminohydrolase, EC 3.5.4.5
   5'-Deoxy-5-fluorocytidine + H2O + H+ <=> Doxifluridine + NH3  (cytosol)
   Genes: hdu:HD_0979

5. 6-Methylthiopurine 5'-Monophosphate Ribonucleotide:Diphosphate Phospho-D-Ribosyltransferase, EC 2.4.2.8
   6-Methylmercaptopurine + PRPP <=> 6-Methylthioinosine-5'-monophosphate + PPi + H+  (cytosol)
   Genes: hdu:HD_1399

6. 6-Thioinosine 5'-Monophosphate:Diphosphate Phospho-D-Ribosyltransferase, EC 2.4.2.8
   Mercaptopurine + PRPP <=> 6-Thioinosine 5'-monophosphate + PPi + H+  (cytosol)
   Genes: hdu:HD_1399

7. 6-thioinosine 5'-monophosphate:NAD+ oxidoreductase, EC 1.1.1.205
   H2O + NAD + 6-Thioinosine 5'-monophosphate <=> 6-Thioxanthine 5'-monophosphate + NADH + H+  (cytosol)
   Genes: hdu:HD_1503

8. 6-Thioxanthine 5'-Monophosphate:L-Glutamine Amido-Ligase (Amp-Forming), EC 6.3.5.2
   6-Thioxanthine 5'-monophosphate + H2O + ATP + L-Glutamine <=> 6-Thioguanosine monophosphate + PPi + AMP + L-Glutamate + 3 H+  (cytosol)
   Genes: hdu:HD_1504

9. 6-Thioguanosine Monophosphate:Diphosphate Phospho-D-Ribosyltransferase, EC 2.4.2.8
   Thioguanine + PRPP <=> PPi + H+ + 6-Thioguanosine monophosphate  (cytosol)
   Genes: hdu:HD_1399

Genes: hdu:HD_1660, mht:D648_25300, hdu:HD_1473, hdu:HD_0979, hdu:HD_1504, hdu:HD_1399, hdu:HD_1503

Subsystem: Drug metabolism - other enzymes